Organism: Petunia axillaris
Source: PlantRegMap (part 4 of 5)
Method: promoter scan with the factor's binding motif, no further support

Genes with the motif in their promoter, continued:
Peaxi162Scf00378g00121, Peaxi162Scf00378g00217, Peaxi162Scf00378g00416, Peaxi162Scf00378g00518, Peaxi162Scf00378g00519, Peaxi162Scf00378g00520, Peaxi162Scf00378g00627, Peaxi162Scf00378g00633, Peaxi162Scf00378g00825, Peaxi162Scf00379g00078, Peaxi162Scf00380g00099, Peaxi162Scf00380g00314, Peaxi162Scf00380g00315, Peaxi162Scf00380g00518, Peaxi162Scf00381g00219, Peaxi162Scf00381g00610, Peaxi162Scf00381g01013, Peaxi162Scf00381g01014, Peaxi162Scf00382g00023, Peaxi162Scf00382g00034, Peaxi162Scf00382g00043, Peaxi162Scf00382g00059, Peaxi162Scf00382g00117, Peaxi162Scf00382g00122, Peaxi162Scf00382g00217,
Peaxi162Scf00382g00313, Peaxi162Scf00382g00711, Peaxi162Scf00383g00092, Peaxi162Scf00383g00916, Peaxi162Scf00383t00032, Peaxi162Scf00384g00069, Peaxi162Scf00384g00123, Peaxi162Scf00384g00416, Peaxi162Scf00384g00423, Peaxi162Scf00384g00517, Peaxi162Scf00385g00019, Peaxi162Scf00385g00039, Peaxi162Scf00385g00074, Peaxi162Scf00385g00085, Peaxi162Scf00385g00095, Peaxi162Scf00385g00108, Peaxi162Scf00385g00111, Peaxi162Scf00385g00132, Peaxi162Scf00385g00415, Peaxi162Scf00385g00416, Peaxi162Scf00385g00520, Peaxi162Scf00385g00622, Peaxi162Scf00385g01220, Peaxi162Scf00385g01230, Peaxi162Scf00386g00034,
Peaxi162Scf00386g00058, Peaxi162Scf00386g00217, Peaxi162Scf00386g00219, Peaxi162Scf00386g00220, Peaxi162Scf00386g00224, Peaxi162Scf00386g00511, Peaxi162Scf00386g00530, Peaxi162Scf00386g00919, Peaxi162Scf00386g00926, Peaxi162Scf00387g00025, Peaxi162Scf00387g00111, Peaxi162Scf00388g00051, Peaxi162Scf00388g01015, Peaxi162Scf00389g00071, Peaxi162Scf00389g00093, Peaxi162Scf00389g00621, Peaxi162Scf00389g00814, Peaxi162Scf00389g00942, Peaxi162Scf00390g00014, Peaxi162Scf00390g00026, Peaxi162Scf00390g00043, Peaxi162Scf00390g00074, Peaxi162Scf00390g00086, Peaxi162Scf00390g00135, Peaxi162Scf00390g00216,
Peaxi162Scf00390g00311, Peaxi162Scf00390g00325, Peaxi162Scf00390g00329, Peaxi162Scf00390g00535, Peaxi162Scf00390g00720, Peaxi162Scf00390g00821, Peaxi162Scf00390g00826, Peaxi162Scf00390t00071, Peaxi162Scf00390t00072, Peaxi162Scf00391g00002, Peaxi162Scf00391g00019, Peaxi162Scf00391g00048, Peaxi162Scf00391g00525, Peaxi162Scf00391g00533, Peaxi162Scf00391g00618, Peaxi162Scf00391g00621, Peaxi162Scf00391g00710, Peaxi162Scf00391g00732, Peaxi162Scf00392g00017, Peaxi162Scf00392g00317, Peaxi162Scf00392g00518, Peaxi162Scf00392g00730, Peaxi162Scf00392g00731, Peaxi162Scf00392g00733, Peaxi162Scf00393g00062,
Peaxi162Scf00393g00071, Peaxi162Scf00393g00075, Peaxi162Scf00393g00517, Peaxi162Scf00394g00118, Peaxi162Scf00394g00426, Peaxi162Scf00394g00617, Peaxi162Scf00394g00815, Peaxi162Scf00395g00004, Peaxi162Scf00395g00054, Peaxi162Scf00395g00112, Peaxi162Scf00395g00317, Peaxi162Scf00395g00513, Peaxi162Scf00395g00717, Peaxi162Scf00395t00071, Peaxi162Scf00395t00073, Peaxi162Scf00397g00004, Peaxi162Scf00397g00033, Peaxi162Scf00397g00428, Peaxi162Scf00397g00526, Peaxi162Scf00398g00005, Peaxi162Scf00398g00018, Peaxi162Scf00398g00083, Peaxi162Scf00398g00720, Peaxi162Scf00398g00912, Peaxi162Scf00399g00038,
Peaxi162Scf00399g00088, Peaxi162Scf00399g00095, Peaxi162Scf00399g00517, Peaxi162Scf00399g00519, Peaxi162Scf00400g00314, Peaxi162Scf00401g00006, Peaxi162Scf00401g00035, Peaxi162Scf00401g00087, Peaxi162Scf00401g00117, Peaxi162Scf00401g00324, Peaxi162Scf00401g00326, Peaxi162Scf00401g00329, Peaxi162Scf00401g00425, Peaxi162Scf00401g00526, Peaxi162Scf00401g00530, Peaxi162Scf00402g00512, Peaxi162Scf00402g00612, Peaxi162Scf00402g00816, Peaxi162Scf00402g00927, Peaxi162Scf00403g00019, Peaxi162Scf00403g00071, Peaxi162Scf00403g00088, Peaxi162Scf00403g00212, Peaxi162Scf00403g00217, Peaxi162Scf00403g00522,
Peaxi162Scf00403g00715, Peaxi162Scf00403t00082, Peaxi162Scf00404g00007, Peaxi162Scf00404g00014, Peaxi162Scf00404g00022, Peaxi162Scf00404g00030, Peaxi162Scf00404g00036, Peaxi162Scf00404g00061, Peaxi162Scf00404g00116, Peaxi162Scf00404g00216, Peaxi162Scf00404g00217, Peaxi162Scf00404g00218, Peaxi162Scf00405g00117, Peaxi162Scf00405g00171, Peaxi162Scf00406g00107, Peaxi162Scf00406g00111, Peaxi162Scf00406g00128, Peaxi162Scf00406g00137, Peaxi162Scf00406g00210, Peaxi162Scf00406g00239, Peaxi162Scf00406g00314, Peaxi162Scf00406g00317, Peaxi162Scf00406g00613, Peaxi162Scf00406g00614, Peaxi162Scf00407g00039,
Peaxi162Scf00407g00056, Peaxi162Scf00407g00417, Peaxi162Scf00407g00623, Peaxi162Scf00407g00636, Peaxi162Scf00408g00044, Peaxi162Scf00408g00225, Peaxi162Scf00408g00234, Peaxi162Scf00408g00320, Peaxi162Scf00408g00321, Peaxi162Scf00408g00417, Peaxi162Scf00408g00523, Peaxi162Scf00408g00614, Peaxi162Scf00408g00710, Peaxi162Scf00408g00833, Peaxi162Scf00408g00837, Peaxi162Scf00408g00840, Peaxi162Scf00408g00843, Peaxi162Scf00408g00846, Peaxi162Scf00409g00063, Peaxi162Scf00409g00093, Peaxi162Scf00409g00218, Peaxi162Scf00409g00219, Peaxi162Scf00409g00516, Peaxi162Scf00411g00012, Peaxi162Scf00411g00049,
Peaxi162Scf00411g00055, Peaxi162Scf00411g00062, Peaxi162Scf00411g00813, Peaxi162Scf00411g00817, Peaxi162Scf00412t00021, Peaxi162Scf00412t00061, Peaxi162Scf00413g00012, Peaxi162Scf00413g00023, Peaxi162Scf00413g00053, Peaxi162Scf00413g00317, Peaxi162Scf00413g00516, Peaxi162Scf00413g00613, Peaxi162Scf00413g00827, Peaxi162Scf00413t00082, Peaxi162Scf00415g00014, Peaxi162Scf00415g00215, Peaxi162Scf00415g00312, Peaxi162Scf00415g00526, Peaxi162Scf00415g00911, Peaxi162Scf00416g00039, Peaxi162Scf00416g00116, Peaxi162Scf00417g01019, Peaxi162Scf00417g01210, Peaxi162Scf00418g00007, Peaxi162Scf00418g00037,
Peaxi162Scf00418g00083, Peaxi162Scf00418g00114, Peaxi162Scf00418g00735, Peaxi162Scf00418g00926, Peaxi162Scf00419g00035, Peaxi162Scf00419g00061, Peaxi162Scf00419g00813, Peaxi162Scf00420g00049, Peaxi162Scf00420g00083, Peaxi162Scf00420g00132, Peaxi162Scf00420g00243, Peaxi162Scf00420g00245, Peaxi162Scf00420g00334, Peaxi162Scf00420g00342, Peaxi162Scf00420g00350, Peaxi162Scf00420g00351, Peaxi162Scf00420g00432, Peaxi162Scf00420g00454, Peaxi162Scf00420g00547, Peaxi162Scf00420g00560, Peaxi162Scf00420g00642, Peaxi162Scf00420g00847, Peaxi162Scf00420g00940, Peaxi162Scf00420t00011, Peaxi162Scf00421g00006,
Peaxi162Scf00421g00007, Peaxi162Scf00421g00008, Peaxi162Scf00421g00021, Peaxi162Scf00421g00322, Peaxi162Scf00421g00329, Peaxi162Scf00421g00332, Peaxi162Scf00421g00516, Peaxi162Scf00421g00523, Peaxi162Scf00421g00610, Peaxi162Scf00421g00711, Peaxi162Scf00421g00832, Peaxi162Scf00422g00012, Peaxi162Scf00422g00079, Peaxi162Scf00422g00310, Peaxi162Scf00422g00514, Peaxi162Scf00422g00711, Peaxi162Scf00423g00057, Peaxi162Scf00423g00128, Peaxi162Scf00423g00132, Peaxi162Scf00423g00134, Peaxi162Scf00423g00221, Peaxi162Scf00423g00325, Peaxi162Scf00423g00723, Peaxi162Scf00423g00815, Peaxi162Scf00423g00816,
Peaxi162Scf00424g00009, Peaxi162Scf00424g00035, Peaxi162Scf00424g00044, Peaxi162Scf00424g00069, Peaxi162Scf00424g00110, Peaxi162Scf00424g00414, Peaxi162Scf00424g00516, Peaxi162Scf00424g00813, Peaxi162Scf00424g00814, Peaxi162Scf00425g00036, Peaxi162Scf00426g00007, Peaxi162Scf00426t00001, Peaxi162Scf00427g00012, Peaxi162Scf00427g00067, Peaxi162Scf00427g00511, Peaxi162Scf00427g00516, Peaxi162Scf00427g00616, Peaxi162Scf00428g00039, Peaxi162Scf00428g00073, Peaxi162Scf00428g00077, Peaxi162Scf00428g00087, Peaxi162Scf00428g00117, Peaxi162Scf00428g00318, Peaxi162Scf00428g00416, Peaxi162Scf00428g00418,
Peaxi162Scf00428g00715, Peaxi162Scf00428g01027, Peaxi162Scf00429g00013, Peaxi162Scf00429g00017, Peaxi162Scf00429g00026, Peaxi162Scf00429g00042, Peaxi162Scf00429g00052, Peaxi162Scf00429g00118, Peaxi162Scf00429g00124, Peaxi162Scf00430g00116, Peaxi162Scf00430g00415, Peaxi162Scf00431g00310, Peaxi162Scf00431g00415, Peaxi162Scf00431g00618, Peaxi162Scf00432g00054, Peaxi162Scf00433g00025, Peaxi162Scf00433g00087, Peaxi162Scf00434g00013, Peaxi162Scf00434g00027, Peaxi162Scf00434g00052, Peaxi162Scf00434g00217, Peaxi162Scf00434g00423, Peaxi162Scf00434g00424, Peaxi162Scf00434g00425, Peaxi162Scf00434g00510,
Peaxi162Scf00434g00625, Peaxi162Scf00434g00727, Peaxi162Scf00435g00076, Peaxi162Scf00435g01013, Peaxi162Scf00436g00120, Peaxi162Scf00436g00121, Peaxi162Scf00436g00515, Peaxi162Scf00436g00823, Peaxi162Scf00436g00825, Peaxi162Scf00436g00831, Peaxi162Scf00437g00026, Peaxi162Scf00437g00041, Peaxi162Scf00437g00052, Peaxi162Scf00437g00514, Peaxi162Scf00438g00084, Peaxi162Scf00438g00511, Peaxi162Scf00438g00624, Peaxi162Scf00438g00827, Peaxi162Scf00438t00051, Peaxi162Scf00439g00042, Peaxi162Scf00439g00049, Peaxi162Scf00439g00312, Peaxi162Scf00439g00527, Peaxi162Scf00439g00529, Peaxi162Scf00439g01010,
Peaxi162Scf00440g00015, Peaxi162Scf00440g00043, Peaxi162Scf00440g00046, Peaxi162Scf00440g00059, Peaxi162Scf00440g00111, Peaxi162Scf00440g00217, Peaxi162Scf00440g00223, Peaxi162Scf00441g00011, Peaxi162Scf00441g00056, Peaxi162Scf00441g00057, Peaxi162Scf00441g00213, Peaxi162Scf00441g00216, Peaxi162Scf00441g00414, Peaxi162Scf00442g00029, Peaxi162Scf00442g00043, Peaxi162Scf00442g00115, Peaxi162Scf00442g00314, Peaxi162Scf00442g00413, Peaxi162Scf00442g00524, Peaxi162Scf00442g00627, Peaxi162Scf00442g00711, Peaxi162Scf00443g00001, Peaxi162Scf00443g00029, Peaxi162Scf00443g00210, Peaxi162Scf00443t00061,
Peaxi162Scf00444g00001, Peaxi162Scf00444g00017, Peaxi162Scf00444g00084, Peaxi162Scf00444g00231, Peaxi162Scf00444g00245, Peaxi162Scf00444g00317, Peaxi162Scf00444g00320, Peaxi162Scf00444g00436, Peaxi162Scf00444g00713, Peaxi162Scf00444g00835, Peaxi162Scf00444g00841, Peaxi162Scf00444g00857, Peaxi162Scf00444g00859, Peaxi162Scf00445g00061, Peaxi162Scf00445g00084, Peaxi162Scf00445g00092, Peaxi162Scf00445g00913, Peaxi162Scf00445g00914, Peaxi162Scf00446g00056, Peaxi162Scf00447g00052, Peaxi162Scf00447g00058, Peaxi162Scf00447g00064, Peaxi162Scf00447g10119, Peaxi162Scf00449g00013, Peaxi162Scf00449g00019,
Peaxi162Scf00449g00045, Peaxi162Scf00449g00046, Peaxi162Scf00449g00825, Peaxi162Scf00450g00074, Peaxi162Scf00450g00086, Peaxi162Scf00450g00124, Peaxi162Scf00450g00216, Peaxi162Scf00450g00320, Peaxi162Scf00450g00514, Peaxi162Scf00450g00739, Peaxi162Scf00450g00842, Peaxi162Scf00450g00868, Peaxi162Scf00450g10025, Peaxi162Scf00451g00014, Peaxi162Scf00451g00046, Peaxi162Scf00451g00059, Peaxi162Scf00451g00075, Peaxi162Scf00451g00325, Peaxi162Scf00451g00326, Peaxi162Scf00451g00420, Peaxi162Scf00451g00625, Peaxi162Scf00451g00937, Peaxi162Scf00452g00017, Peaxi162Scf00452g00055, Peaxi162Scf00452g00229,
Peaxi162Scf00452g00236, Peaxi162Scf00452g00240, Peaxi162Scf00452g00331, Peaxi162Scf00452g00334, Peaxi162Scf00452g00411, Peaxi162Scf00454g00012, Peaxi162Scf00454g00013, Peaxi162Scf00454g00111, Peaxi162Scf00454g00229, Peaxi162Scf00455g00019, Peaxi162Scf00455g00057, Peaxi162Scf00455g00122, Peaxi162Scf00456t00001, Peaxi162Scf00456t00002, Peaxi162Scf00457g00017, Peaxi162Scf00457g00051, Peaxi162Scf00457g00052, Peaxi162Scf00457g00054, Peaxi162Scf00458g00012, Peaxi162Scf00458g00116, Peaxi162Scf00458g00318, Peaxi162Scf00459g00074, Peaxi162Scf00459g00075, Peaxi162Scf00459g00127, Peaxi162Scf00459g00843,
Peaxi162Scf00460g00005, Peaxi162Scf00460g00011, Peaxi162Scf00460g00032, Peaxi162Scf00460g00053, Peaxi162Scf00460g00085, Peaxi162Scf00461g00008, Peaxi162Scf00461g00010, Peaxi162Scf00461g00057, Peaxi162Scf00461g00112, Peaxi162Scf00461g00118, Peaxi162Scf00461g00810, Peaxi162Scf00461g01011, Peaxi162Scf00462g00005, Peaxi162Scf00462g00044, Peaxi162Scf00463g00021, Peaxi162Scf00463g00035, Peaxi162Scf00463g00052, Peaxi162Scf00463g00054, Peaxi162Scf00463g00320, Peaxi162Scf00463g00324, Peaxi162Scf00463g00416, Peaxi162Scf00465g00066, Peaxi162Scf00465g00113, Peaxi162Scf00465g00812, Peaxi162Scf00467g00811,
Peaxi162Scf00467g00913, Peaxi162Scf00468g00722, Peaxi162Scf00469g00013, Peaxi162Scf00469g00087, Peaxi162Scf00469g00138, Peaxi162Scf00469g00220, Peaxi162Scf00469g00224, Peaxi162Scf00469g00525, Peaxi162Scf00469g00529, Peaxi162Scf00469g00531, Peaxi162Scf00469g00813, Peaxi162Scf00470g00024, Peaxi162Scf00470g00026, Peaxi162Scf00470g00048, Peaxi162Scf00471g00810, Peaxi162Scf00471g01110, Peaxi162Scf00472g00038, Peaxi162Scf00472g00039, Peaxi162Scf00472g00415, Peaxi162Scf00472g00826, Peaxi162Scf00473g00011, Peaxi162Scf00473g00082, Peaxi162Scf00474g00062, Peaxi162Scf00474g00216, Peaxi162Scf00474g00217,
Peaxi162Scf00474g00710, Peaxi162Scf00474g00730, Peaxi162Scf00474t00041, Peaxi162Scf00475g00037, Peaxi162Scf00476g00046, Peaxi162Scf00476g00124, Peaxi162Scf00476g00222, Peaxi162Scf00476g00223, Peaxi162Scf00476g00634, Peaxi162Scf00477g00055, Peaxi162Scf00477g00817, Peaxi162Scf00477g00823, Peaxi162Scf00478g00110, Peaxi162Scf00479g00005, Peaxi162Scf00479g00117, Peaxi162Scf00479g00120, Peaxi162Scf00479g00310, Peaxi162Scf00479g00439, Peaxi162Scf00480g00018, Peaxi162Scf00480g00036, Peaxi162Scf00480g00047, Peaxi162Scf00480g00058, Peaxi162Scf00480g00059, Peaxi162Scf00480g00813, Peaxi162Scf00480g00815,
Peaxi162Scf00481g00027, Peaxi162Scf00481g00035, Peaxi162Scf00481g00322, Peaxi162Scf00481g00330, Peaxi162Scf00481g00619, Peaxi162Scf00481g00624, Peaxi162Scf00481g00721, Peaxi162Scf00481g00727, Peaxi162Scf00482g00026, Peaxi162Scf00483g00211, Peaxi162Scf00483g00319, Peaxi162Scf00483t00031, Peaxi162Scf00484g00012, Peaxi162Scf00485g00037, Peaxi162Scf00485g00104, Peaxi162Scf00485g00412, Peaxi162Scf00485g01217, Peaxi162Scf00485g01218, Peaxi162Scf00486g00002, Peaxi162Scf00486g00056, Peaxi162Scf00486g00310, Peaxi162Scf00486g00311, Peaxi162Scf00486g01029, Peaxi162Scf00487g00064, Peaxi162Scf00487g00218,
Peaxi162Scf00487g00312, Peaxi162Scf00487g00313, Peaxi162Scf00488g00925, Peaxi162Scf00489g00021, Peaxi162Scf00490g00018, Peaxi162Scf00490g00310, Peaxi162Scf00492g00510, Peaxi162Scf00493g00002, Peaxi162Scf00493g00013, Peaxi162Scf00493g00016, Peaxi162Scf00493g00120, Peaxi162Scf00493g00318, Peaxi162Scf00493g00436, Peaxi162Scf00494g00096, Peaxi162Scf00494g00510, Peaxi162Scf00495g00011, Peaxi162Scf00495g00123, Peaxi162Scf00495g00217, Peaxi162Scf00496g00012, Peaxi162Scf00496g00062, Peaxi162Scf00496g00075, Peaxi162Scf00496g00111, Peaxi162Scf00496g00813, Peaxi162Scf00496g00815, Peaxi162Scf00496g10012,
Peaxi162Scf00497g00076, Peaxi162Scf00498g00025, Peaxi162Scf00498g00034, Peaxi162Scf00498g00314, Peaxi162Scf00498g00316, Peaxi162Scf00498g00427, Peaxi162Scf00498g00721, Peaxi162Scf00498g00723, Peaxi162Scf00498g00738, Peaxi162Scf00501g00326, Peaxi162Scf00501g00610, Peaxi162Scf00502g00214, Peaxi162Scf00502g00827, Peaxi162Scf00503g00003, Peaxi162Scf00503g00111, Peaxi162Scf00503g00220, Peaxi162Scf00503g00311, Peaxi162Scf00503g00613, Peaxi162Scf00504g00036, Peaxi162Scf00504g00052, Peaxi162Scf00504g00098, Peaxi162Scf00504g00106, Peaxi162Scf00505g00032, Peaxi162Scf00505g00053, Peaxi162Scf00510g00001,
Peaxi162Scf00515g00012, Peaxi162Scf00515g00015, Peaxi162Scf00515g00017, Peaxi162Scf00515g00055, Peaxi162Scf00515g00222, Peaxi162Scf00515g00224, Peaxi162Scf00515g00313, Peaxi162Scf00515g00316, Peaxi162Scf00515g00420, Peaxi162Scf00515g00431, Peaxi162Scf00516g00026, Peaxi162Scf00516g00037, Peaxi162Scf00516g00215, Peaxi162Scf00516g00221, Peaxi162Scf00516g00330, Peaxi162Scf00516g00333, Peaxi162Scf00516g00425, Peaxi162Scf00516g00512, Peaxi162Scf00516g00519, Peaxi162Scf00516g00645, Peaxi162Scf00516g00649, Peaxi162Scf00516g00664, Peaxi162Scf00516g00673, Peaxi162Scf00516g00675, Peaxi162Scf00517g00021,
Peaxi162Scf00517g00032, Peaxi162Scf00517g00062, Peaxi162Scf00517g00116, Peaxi162Scf00517g00518, Peaxi162Scf00517g00623, Peaxi162Scf00517g00629, Peaxi162Scf00518g00011, Peaxi162Scf00518g00429, Peaxi162Scf00518g00435, Peaxi162Scf00518g00512, Peaxi162Scf00519g00028, Peaxi162Scf00519g00043, Peaxi162Scf00519g00059, Peaxi162Scf00519g00066, Peaxi162Scf00519g00423, Peaxi162Scf00519g00617, Peaxi162Scf00519g00710, Peaxi162Scf00520g00115, Peaxi162Scf00520g00221, Peaxi162Scf00521g00049, Peaxi162Scf00521g00119, Peaxi162Scf00521g00814, Peaxi162Scf00522g00113, Peaxi162Scf00522g00115, Peaxi162Scf00522g00210,
Peaxi162Scf00522t00001, Peaxi162Scf00523g00073, Peaxi162Scf00523g00112, Peaxi162Scf00523g00628, Peaxi162Scf00524g00007, Peaxi162Scf00524g00056, Peaxi162Scf00524g00104, Peaxi162Scf00525g00018, Peaxi162Scf00525g00021, Peaxi162Scf00525g00025, Peaxi162Scf00526g00083, Peaxi162Scf00526g00516, Peaxi162Scf00526g00521, Peaxi162Scf00526g00820, Peaxi162Scf00527g00075, Peaxi162Scf00527g00321, Peaxi162Scf00528g00045, Peaxi162Scf00528g00120, Peaxi162Scf00528g00225, Peaxi162Scf00528g00227, Peaxi162Scf00528g00419, Peaxi162Scf00528g00825, Peaxi162Scf00529g00079, Peaxi162Scf00529g00710, Peaxi162Scf00530g00018,
Peaxi162Scf00530g00218, Peaxi162Scf00530g00221, Peaxi162Scf00530g00824, Peaxi162Scf00530t00011, Peaxi162Scf00530t00012, Peaxi162Scf00532g00068, Peaxi162Scf00532g00069, Peaxi162Scf00533g00001, Peaxi162Scf00533g00022, Peaxi162Scf00533g00059, Peaxi162Scf00533g00077, Peaxi162Scf00533g00510, Peaxi162Scf00534g00039, Peaxi162Scf00534g00211, Peaxi162Scf00534g00610, Peaxi162Scf00535g00042, Peaxi162Scf00535g00046, Peaxi162Scf00535g00125, Peaxi162Scf00535g00320, Peaxi162Scf00535g00325, Peaxi162Scf00535g00733, Peaxi162Scf00535g00737, Peaxi162Scf00536g00079, Peaxi162Scf00536g00110, Peaxi162Scf00536g00118,
Peaxi162Scf00536g00915, Peaxi162Scf00537g00002, Peaxi162Scf00537g00420, Peaxi162Scf00537g00518, Peaxi162Scf00538g00019, Peaxi162Scf00538g00519, Peaxi162Scf00538g00613, Peaxi162Scf00539g00056, Peaxi162Scf00539g00612, Peaxi162Scf00540g00008, Peaxi162Scf00540g00037, Peaxi162Scf00540g00137, Peaxi162Scf00540g00424, Peaxi162Scf00540g00619, Peaxi162Scf00541g00067, Peaxi162Scf00541t00051, Peaxi162Scf00541t00052, Peaxi162Scf00542g00059, Peaxi162Scf00542g00626, Peaxi162Scf00543g00012, Peaxi162Scf00543g00414, Peaxi162Scf00544g00044, Peaxi162Scf00544g01012, Peaxi162Scf00545g00027, Peaxi162Scf00545g00034,
Peaxi162Scf00546g00005, Peaxi162Scf00546g00020, Peaxi162Scf00546g00021, Peaxi162Scf00546g00024, Peaxi162Scf00546g00115, Peaxi162Scf00546g00117, Peaxi162Scf00546g00325, Peaxi162Scf00546g00527, Peaxi162Scf00546g00536, Peaxi162Scf00547g00069, Peaxi162Scf00547t00071, Peaxi162Scf00548g00024, Peaxi162Scf00548g00063, Peaxi162Scf00548g00066, Peaxi162Scf00548g00225, Peaxi162Scf00548g00321, Peaxi162Scf00548g00425, Peaxi162Scf00548g00653, Peaxi162Scf00548t00011, Peaxi162Scf00549g00014, Peaxi162Scf00549g00019, Peaxi162Scf00549g00022, Peaxi162Scf00549g00033, Peaxi162Scf00549g00049, Peaxi162Scf00549g00114,
Peaxi162Scf00549g00222, Peaxi162Scf00549g00427, Peaxi162Scf00549g00428, Peaxi162Scf00549g10014, Peaxi162Scf00550g00012, Peaxi162Scf00550g00052, Peaxi162Scf00550g00448, Peaxi162Scf00550g00543, Peaxi162Scf00550g00547, Peaxi162Scf00550g00548, Peaxi162Scf00550g00553, Peaxi162Scf00551g00011, Peaxi162Scf00552g00012, Peaxi162Scf00552g00052, Peaxi162Scf00552g00512, Peaxi162Scf00553g00013, Peaxi162Scf00553g00054, Peaxi162Scf00553g00219, Peaxi162Scf00553g00521, Peaxi162Scf00553g00814, Peaxi162Scf00553g00913, Peaxi162Scf00554g00038, Peaxi162Scf00554g00057, Peaxi162Scf00554g00919, Peaxi162Scf00555g00028,
Peaxi162Scf00555g00048, Peaxi162Scf00557g00216, Peaxi162Scf00558g00043, Peaxi162Scf00558g00311, Peaxi162Scf00558g00510, Peaxi162Scf00558g00515, Peaxi162Scf00559g00028, Peaxi162Scf00559g00114, Peaxi162Scf00559g00416, Peaxi162Scf00560g00012, Peaxi162Scf00560g00042, Peaxi162Scf00560g00069, Peaxi162Scf00560g00128, Peaxi162Scf00560g00129, Peaxi162Scf00560g00212, Peaxi162Scf00560g00513, Peaxi162Scf00560g00617, Peaxi162Scf00560g00618, Peaxi162Scf00561g00005, Peaxi162Scf00561g00211, Peaxi162Scf00562g00002, Peaxi162Scf00562g00039, Peaxi162Scf00562g00096, Peaxi162Scf00562g00411, Peaxi162Scf00563g00007,
Peaxi162Scf00564g00034, Peaxi162Scf00564g00214, Peaxi162Scf00565g00015, Peaxi162Scf00565g00021, Peaxi162Scf00565g00047, Peaxi162Scf00565g00313, Peaxi162Scf00565g00716, Peaxi162Scf00565g00719, Peaxi162Scf00566g00025, Peaxi162Scf00566g00218, Peaxi162Scf00568g00415, Peaxi162Scf00568g00519, Peaxi162Scf00569g00013, Peaxi162Scf00569g00015, Peaxi162Scf00569g00016, Peaxi162Scf00569g00054, Peaxi162Scf00569g00415, Peaxi162Scf00569g00416, Peaxi162Scf00569g00417, Peaxi162Scf00569g00535, Peaxi162Scf00569g00536, Peaxi162Scf00570g00044, Peaxi162Scf00570g00051, Peaxi162Scf00570g00117, Peaxi162Scf00571g00015,
Peaxi162Scf00571g00526, Peaxi162Scf00572g00001, Peaxi162Scf00572g00111, Peaxi162Scf00572g00811, Peaxi162Scf00572g00812, Peaxi162Scf00574g00008, Peaxi162Scf00574g00056, Peaxi162Scf00574g00924, Peaxi162Scf00575g00079, Peaxi162Scf00575g00212, Peaxi162Scf00575g00213, Peaxi162Scf00576g00063, Peaxi162Scf00576g00120, Peaxi162Scf00577g00006, Peaxi162Scf00577g00213, Peaxi162Scf00578g00007, Peaxi162Scf00578g00032, Peaxi162Scf00578g00316, Peaxi162Scf00578g00523, Peaxi162Scf00578g00524, Peaxi162Scf00578g00527, Peaxi162Scf00578g00528, Peaxi162Scf00579g00319, Peaxi162Scf00579g00626, Peaxi162Scf00580g00014,
Peaxi162Scf00580g00419, Peaxi162Scf00581g00021, Peaxi162Scf00581g00054, Peaxi162Scf00581g00212, Peaxi162Scf00582g00016, Peaxi162Scf00582g00017, Peaxi162Scf00582g00064, Peaxi162Scf00582g00611, Peaxi162Scf00583g00001, Peaxi162Scf00583g00012, Peaxi162Scf00583g00111, Peaxi162Scf00583g00119, Peaxi162Scf00583g00122, Peaxi162Scf00583g00223, Peaxi162Scf00583g00529, Peaxi162Scf00583g00530, Peaxi162Scf00584g00031, Peaxi162Scf00585g00012, Peaxi162Scf00585g00014, Peaxi162Scf00585g00317, Peaxi162Scf00585g00318, Peaxi162Scf00585g00319, Peaxi162Scf00585g00513, Peaxi162Scf00586g00057, Peaxi162Scf00586t00051,
Peaxi162Scf00588g00126, Peaxi162Scf00589g00055, Peaxi162Scf00589g00112, Peaxi162Scf00589g00320, Peaxi162Scf00589g00417, Peaxi162Scf00591g00022, Peaxi162Scf00591g00074, Peaxi162Scf00591g00412, Peaxi162Scf00591g00718, Peaxi162Scf00592g00013, Peaxi162Scf00592g00116, Peaxi162Scf00592g00446, Peaxi162Scf00593g00323, Peaxi162Scf00594g00517, Peaxi162Scf00595g00112, Peaxi162Scf00595g00427, Peaxi162Scf00596g00036, Peaxi162Scf00597g00719, Peaxi162Scf00597g00824, Peaxi162Scf00597g00826, Peaxi162Scf00598g00035, Peaxi162Scf00598g00071, Peaxi162Scf00599g00035, Peaxi162Scf00599g00048, Peaxi162Scf00599g00069,
Peaxi162Scf00599g00511, Peaxi162Scf00600g00024, Peaxi162Scf00601g00013, Peaxi162Scf00601g00047, Peaxi162Scf00602g00111, Peaxi162Scf00602g00421, Peaxi162Scf00602g00611, Peaxi162Scf00602t00001, Peaxi162Scf00603g00007, Peaxi162Scf00604g00005, Peaxi162Scf00605g00011, Peaxi162Scf00605g00513, Peaxi162Scf00605g00515, Peaxi162Scf00606g00073, Peaxi162Scf00607g00051, Peaxi162Scf00607g00054, Peaxi162Scf00607g00057, Peaxi162Scf00608g00089, Peaxi162Scf00608g00319, Peaxi162Scf00608g00323, Peaxi162Scf00608g00920, Peaxi162Scf00608t00041, Peaxi162Scf00610g00012, Peaxi162Scf00610g00014, Peaxi162Scf00610g00115,
Peaxi162Scf00610g00312, Peaxi162Scf00610g00313, Peaxi162Scf00610g00314, Peaxi162Scf00610g00346, Peaxi162Scf00610g00377, Peaxi162Scf00611g00017, Peaxi162Scf00611g00062, Peaxi162Scf00611g00063, Peaxi162Scf00611g00065, Peaxi162Scf00611g00326, Peaxi162Scf00612g00015, Peaxi162Scf00612g00019, Peaxi162Scf00612g00023, Peaxi162Scf00612g00037, Peaxi162Scf00612g00038, Peaxi162Scf00612g00056, Peaxi162Scf00612g00137, Peaxi162Scf00612g00210, Peaxi162Scf00613g00021, Peaxi162Scf00613g00312, Peaxi162Scf00614g00046, Peaxi162Scf00615g00021, Peaxi162Scf00615g00064, Peaxi162Scf00615g00067, Peaxi162Scf00615g00514,
Peaxi162Scf00615g00523, Peaxi162Scf00616g00319, Peaxi162Scf00616g00417, Peaxi162Scf00616g00625, Peaxi162Scf00617g00003, Peaxi162Scf00618g00019, Peaxi162Scf00618g00124, Peaxi162Scf00618g00326, Peaxi162Scf00618g00331, Peaxi162Scf00618g00417, Peaxi162Scf00618g00525, Peaxi162Scf00618g00536, Peaxi162Scf00618g00626, Peaxi162Scf00618g00627, Peaxi162Scf00620g00012, Peaxi162Scf00620g00019, Peaxi162Scf00620g00054, Peaxi162Scf00620g00119, Peaxi162Scf00620g00120, Peaxi162Scf00620g00121, Peaxi162Scf00620g00218, Peaxi162Scf00620g00231, Peaxi162Scf00620g00241, Peaxi162Scf00620g00417, Peaxi162Scf00620g00517,
Peaxi162Scf00620g00533, Peaxi162Scf00620g00537, Peaxi162Scf00620g00621, Peaxi162Scf00620g00710, Peaxi162Scf00620g00712, Peaxi162Scf00620g00714, Peaxi162Scf00620g00917, Peaxi162Scf00621g00412, Peaxi162Scf00622g00010, Peaxi162Scf00622g00018, Peaxi162Scf00623g00056, Peaxi162Scf00623g00057, Peaxi162Scf00623g00518, Peaxi162Scf00623g00523, Peaxi162Scf00624g00067, Peaxi162Scf00624g00918, Peaxi162Scf00625g00036, Peaxi162Scf00625t00001, Peaxi162Scf00626g00416, Peaxi162Scf00626g00615, Peaxi162Scf00627g00008, Peaxi162Scf00628g00019, Peaxi162Scf00628g00053, Peaxi162Scf00628g00412, Peaxi162Scf00628g00515,
Peaxi162Scf00628g00517, Peaxi162Scf00630g00037, Peaxi162Scf00630g00049, Peaxi162Scf00631g00021, Peaxi162Scf00631g00031, Peaxi162Scf00634g00025, Peaxi162Scf00634g00211, Peaxi162Scf00634g00516, Peaxi162Scf00634g00518, Peaxi162Scf00635g00622, Peaxi162Scf00635g00714, Peaxi162Scf00635g00922, Peaxi162Scf00637g00001, Peaxi162Scf00637g00004, Peaxi162Scf00637g00213, Peaxi162Scf00638g00024, Peaxi162Scf00640g00018, Peaxi162Scf00640g00042, Peaxi162Scf00640g00214, Peaxi162Scf00641g00039, Peaxi162Scf00641g00065, Peaxi162Scf00641g00816, Peaxi162Scf00642g00006, Peaxi162Scf00643g00011, Peaxi162Scf00643g00035,
Peaxi162Scf00643g00063, Peaxi162Scf00643g00112, Peaxi162Scf00643g00432, Peaxi162Scf00643g00531, Peaxi162Scf00643g00536, Peaxi162Scf00643g00645, Peaxi162Scf00643g00651, Peaxi162Scf00645g00018, Peaxi162Scf00646g00009, Peaxi162Scf00646g00220, Peaxi162Scf00647g00014, Peaxi162Scf00647g00049, Peaxi162Scf00647g00139, Peaxi162Scf00647g00219, Peaxi162Scf00647g00529, Peaxi162Scf00648g00223, Peaxi162Scf00648g00313, Peaxi162Scf00648g00316, Peaxi162Scf00648g10013, Peaxi162Scf00649g00054, Peaxi162Scf00650g00223, Peaxi162Scf00650g00355, Peaxi162Scf00651g00029, Peaxi162Scf00651g00065, Peaxi162Scf00651g00113,
Peaxi162Scf00651g00613, Peaxi162Scf00651g00626, Peaxi162Scf00651g00639, Peaxi162Scf00652g00013, Peaxi162Scf00652g00014, Peaxi162Scf00652g00118, Peaxi162Scf00652g00120, Peaxi162Scf00653g00114, Peaxi162Scf00653g00414, Peaxi162Scf00654g00043, Peaxi162Scf00655g00009, Peaxi162Scf00655g00327, Peaxi162Scf00655g00329, Peaxi162Scf00656g00007, Peaxi162Scf00656g00014, Peaxi162Scf00656g00026, Peaxi162Scf00657g00511, Peaxi162Scf00658g00010, Peaxi162Scf00658g00037, Peaxi162Scf00658g00065, Peaxi162Scf00658g00515, Peaxi162Scf00658g00730, Peaxi162Scf00658g00834, Peaxi162Scf00659g00012, Peaxi162Scf00660g00038,
Peaxi162Scf00660g00119, Peaxi162Scf00660g00120, Peaxi162Scf00661g00520, Peaxi162Scf00661g00521, Peaxi162Scf00662g00415, Peaxi162Scf00663g00032, Peaxi162Scf00663g00319, Peaxi162Scf00664g00009, Peaxi162Scf00664g00033, Peaxi162Scf00665g00038, Peaxi162Scf00665g00340, Peaxi162Scf00666g00008, Peaxi162Scf00667g00025, Peaxi162Scf00667g00065, Peaxi162Scf00668g00002, Peaxi162Scf00668g00049, Peaxi162Scf00668g00311, Peaxi162Scf00668g00447, Peaxi162Scf00668g00448, Peaxi162Scf00670g00024, Peaxi162Scf00670g00114, Peaxi162Scf00670g00344, Peaxi162Scf00672g00001, Peaxi162Scf00672g00047, Peaxi162Scf00672g00612,
Peaxi162Scf00673g00012, Peaxi162Scf00673g00042, Peaxi162Scf00673g00046, Peaxi162Scf00673g00129, Peaxi162Scf00673g00136, Peaxi162Scf00673g00229, Peaxi162Scf00673g00312, Peaxi162Scf00673g00434, Peaxi162Scf00677g00332, Peaxi162Scf00679g00006, Peaxi162Scf00679g00110, Peaxi162Scf00679g00310, Peaxi162Scf00679g00323, Peaxi162Scf00679g00411, Peaxi162Scf00680g00057, Peaxi162Scf00680g00410, Peaxi162Scf00680g00415, Peaxi162Scf00680g00630, Peaxi162Scf00680g00638, Peaxi162Scf00681g00001, Peaxi162Scf00681g00227, Peaxi162Scf00681g00330, Peaxi162Scf00682g00009, Peaxi162Scf00682g00114, Peaxi162Scf00683g00031,
Peaxi162Scf00683g00044, Peaxi162Scf00683g00146, Peaxi162Scf00683g00152, Peaxi162Scf00683g00336, Peaxi162Scf00683g00346, Peaxi162Scf00683g00443, Peaxi162Scf00683g00454, Peaxi162Scf00684g00028, Peaxi162Scf00684g00045, Peaxi162Scf00684g00121, Peaxi162Scf00684g00222, Peaxi162Scf00684g00224, Peaxi162Scf00684g00234, Peaxi162Scf00684g00323, Peaxi162Scf00684g00413, Peaxi162Scf00684g00572, Peaxi162Scf00684g00573, Peaxi162Scf00684g00574, Peaxi162Scf00685g00016, Peaxi162Scf00685g00059, Peaxi162Scf00685g00066, Peaxi162Scf00687g00002, Peaxi162Scf00687g00057, Peaxi162Scf00687g00610, Peaxi162Scf00687g00611,
Peaxi162Scf00688g00009, Peaxi162Scf00688g00335, Peaxi162Scf00688g00363, Peaxi162Scf00688g00427, Peaxi162Scf00688g00432, Peaxi162Scf00688g00441, Peaxi162Scf00689g00121, Peaxi162Scf00689g00323, Peaxi162Scf00689g00342, Peaxi162Scf00689g00417, Peaxi162Scf00689g00524, Peaxi162Scf00689g00539, Peaxi162Scf00689g00546, Peaxi162Scf00689g00547, Peaxi162Scf00689g10026, Peaxi162Scf00690g00006, Peaxi162Scf00690g00125, Peaxi162Scf00690g00213, Peaxi162Scf00691g00003, Peaxi162Scf00691g00017, Peaxi162Scf00691g00215, Peaxi162Scf00691g00219, Peaxi162Scf00691g00316, Peaxi162Scf00691g00320, Peaxi162Scf00691g00417

Regulon: Peaxi162Scf00337g00011 targets
